Polypeptide chain elongation in Lysobacter silvisoli

Class: Protein biosynthesis. Proteins placed by automatic annotation (unreviewed entries).

Other members. Genes: efp (DX914_02375, A0A371K278)
